D-ribose degradation in Bowdeniella nasicola

Class: Carbohydrate metabolism. Proteins placed by automatic annotation (unreviewed entries).

Sub-pathway: D-ribose 5-phosphate from beta-D-ribopyranose
Step 2 of 2: ribokinase (EC 2.7.1.15). Genes: rbsK (SAMN02910418_02002, A0A1H4CNL3)
  D-ribose + ATP = D-ribose 5-phosphate + ADP + H(+) [RHEA:13697]

Not placed at a step:
Member: deoxyribokinase (EC 2.7.1.229). Genes: deoK (BSZ39_12185, A0A1Q5PZ99)
  2-deoxy-D-ribose + ATP = 2-deoxy-D-ribose 5-phosphate + ADP + H(+) [RHEA:30871]
